# Cellular respiration > oxidative phosphorylation > NADH dehydrogenase complex > non-core modules > beta subcomplex > component NDUFB11

Organism: Daucus carota
Source: MapMan bin assignment (PLAZA 5.0)

Genes assigned to this bin (1):
- DCAR_013570

Identifier: 2.4.1.4.2.9
Parent bin: Cellular respiration > oxidative phosphorylation > NADH dehydrogenase complex > non-core modules > beta subcomplex
